A KEGG organism pathway
Organism: Natronosalvus halobius (Prokaryotes > Archaea > Methanobacteriota > Natronosalvus)
Derived from the reference map by orthology, which does not show that the pathway is active here.

Genes:
* NGM15_03680: beta-N-acetylhexosaminidase [K12373; EC 3.2.1.52]

The pathway described above: Other glycan degradation - Natronosalvus halobius
KEGG pathway halv00511
Class: Metabolism > Glycan biosynthesis and metabolism
